Hexose metabolism in Candidatus Azobacteroides pseudotrichonymphae genomovar. CFP2

Class: Carbohydrate metabolism. Proteins placed by automatic annotation (unreviewed entries).

Member: aldose 1-epimerase (EC 5.1.3.3). Genes: CFPG_191 (B6YQI2)
  alpha-D-glucose = beta-D-glucose [RHEA:10264]
